7-cyano-7-deazaguanine biosynthesis in Vibrio ruber DSM 16370

Class: Purine metabolism. Proteins placed by automatic annotation (unreviewed entries).

Member: 6-carboxytetrahydropterin synthase (EC 4.1.2.50). Genes: queD (VR7878_00032, A0A1R4L879)
  7,8-dihydroneopterin 3'-triphosphate + H2O = 6-carboxy-5,6,7,8-tetrahydropterin + triphosphate + acetaldehyde + 2 H(+) [RHEA:27966]
Member: 7-carboxy-7-deazaguanine synthase (EC 4.3.99.3). Genes: queE (VR7878_02775, A0A1R4LNY1)
  6-carboxy-5,6,7,8-tetrahydropterin + H(+) = 7-carboxy-7-carbaguanine + NH4(+) [RHEA:27974]
Member: 7-cyano-7-deazaguanine synthase (EC 6.3.4.20). Genes: queC (VR7878_02774, A0A1R4LPI9)
  7-carboxy-7-carbaguanine + NH4(+) + 2 ATP = 7-cyano-7-carbaguanine + 2 AMP + 2 diphosphate + 2 H(+) [RHEA:27982]
